Organism: Mus musculus (translated from human by orthology)
Modification: phosphorylation

Substrates and sites (the sources may list a subunit or partner of the modifying enzyme):
- Frs3: Tyr417 [HPRD, KEA, SIGNOR; PMID 11432792]; Tyr455 [HPRD, KEA, SIGNOR; PMID 11432792]
- Kcna3: Tyr114 [SIGNOR; PMID 19166614]; Tyr115 [SIGNOR; PMID 19166614]; Tyr116 [SIGNOR; PMID 19166614]
- Ncam1: Tyr734 [PhosphoSite]
- Nlgn1: Tyr782 [PhosphoSite]
- [this protein]: Tyr515 [HPRD, KEA, PhosphoSite, REACH, SIGNOR; PMID 10533983, 26839918]; Tyr701 [HPRD, KEA, SIGNOR; PMID 10533983]; Tyr705 [BEL-Large-Corpus, HPRD, KEA, SIGNOR; PMID 10533983, 7982951, 8106527, 9582017]; Tyr706 [BEL-Large-Corpus, HPRD, KEA, SIGNOR; PMID 10533983, 7982951, 8106527, 9582017]; Tyr816 [HPRD, KEA, SIGNOR; PMID 10533983]
- Plcg1: Tyr771 [KEA; PMID 12601080, 15144186, 15592455, 16038803, 1689310, 1708307, 7682059, 8657103]; Tyr783 [KEA; PMID 12601080, 16038803, 16126727, 16153436, 1689310, 1708307, 7682059, 8657103, 8885868]; Tyr1253 [KEA; PMID 12601080, 15144186, 1689310, 17081983, 1708307, 7682059, 8885868]
- Shc3: Tyr221 [PhosphoSite, SIGNOR; PMID 11791173]; Tyr259 [PhosphoSite]; Tyr380 [PhosphoSite]
- Tiam1: Tyr829 [PhosphoSite]

Enzyme: Ntrk2
Protein name: BDNF/NT-3 growth factors receptor